CDP-diacylglycerol biosynthesis in Solanum lycopersicum

Class: Phospholipid metabolism. Proteins placed by automatic annotation (unreviewed entries).

Sub-pathway: CDP-diacylglycerol from sn-glycerol 3-phosphate
Step 1 of 3: glycerol-3-phosphate 1-O-acyltransferase (EC 2.3.1.15). Genes: GPAT (Q1PA40)
  sn-glycerol 3-phosphate + an acyl-CoA = a 1-acyl-sn-glycero-3-phosphate + CoA [RHEA:15325]
Step 2 of 3: 1-acylglycerol-3-phosphate O-acyltransferase (EC 2.3.1.51). Genes: LOC101261466 (A0A3Q7ET89), LOC101249615 (A0A3Q7G8B7), Solyc04g079880.3 (A0A3Q7GAV0), LOC101261177 (A0A3Q7IKE1), LOC101251846 (A0A3Q7IYD5)
  a 1-acyl-sn-glycero-3-phosphate + an acyl-CoA = a 1,2-diacyl-sn-glycero-3-phosphate + CoA [RHEA:19709]
Step 3 of 3: phosphatidate cytidylyltransferase (EC 2.7.7.41). Genes: LOC101245291 (A0A3Q7F495), LOC101259812 (A0A3Q7FCQ1), LOC101244032 (A0A3Q7I843), Solyc07g064960.2 (A0A3Q7ICB8)
  a 1,2-diacyl-sn-glycero-3-phosphate + CTP + H(+) = a CDP-1,2-diacyl-sn-glycerol + diphosphate [RHEA:16229]

Not placed at a step:
Other members. Genes: GPAT (B2ZA20), Solyc02g081840.3 (A0A3Q7F7U8)
